pyrimidine deoxyribonucleotides de novo biosynthesis I

Organism: Zea mays CML247
Source: MaizeGDB_E2P2_CML247 E2P2 pathway table (computationally predicted pathway/genome database)

Reaction steps:
1. UDP + a reduced thioredoxin => dUDP + an oxidized thioredoxin + H2O (EC 1.17.4.1; UDPREDUCT-RXN)
   enzyme: ribonucleoside-diphosphate reductase, encoded by Zm00023ab080490, Zm00023ab280400, Zm00023ab289300, Zm00023ab386480, Zm00023ab390880
2. ATP + dUDP => ADP + dUTP (EC 2.7.4.6; DUDPKIN-RXN)
   no enzyme is linked to this step in the database
3. dUTP + H2O => H+ + dUMP + diphosphate (EC 3.6.1.23, 3.6.1.9; DUTP-PYROP-RXN)
   enzyme: dUTP diphosphatase, encoded by Zm00023ab054030, Zm00023ab453410
4. a 5,10-methylenetetrahydrofolate + dUMP => dTMP + a 7,8-dihydrofolate (EC 2.1.1.45; THYMIDYLATESYN-RXN)
   enzyme: thymidylate synthase, encoded by Zm00023ab027970, Zm00023ab115790, Zm00023ab174200, Zm00023ab184870
5. ATP + dTMP => ADP + dTDP (EC 2.7.4.12, 2.7.4.13, 2.7.4.9; DTMPKI-RXN)
   no enzyme is linked to this step in the database
6. ATP + dTDP => ADP + dTTP (EC 2.7.4.6; DTDPKIN-RXN)
   enzyme: nucleoside-diphosphate kinase, encoded by Zm00023ab024560, Zm00023ab184040, Zm00023ab187780, Zm00023ab306360, Zm00023ab355750, Zm00023ab421840, Zm00023ab422010
7. H2O + CTP => H+ + phosphate + CDP (EC 3.6.1.15; RXN-12195)
   enzyme: nucleoside-triphosphate phosphatase, encoded by Zm00023ab002950, Zm00023ab042870, Zm00023ab402780
8. CDP + a reduced thioredoxin => dCDP + an oxidized thioredoxin + H2O (EC 1.17.4.1; CDPREDUCT-RXN)
   no enzyme is linked to this step in the database
9. ATP + dCDP => ADP + dCTP (EC 2.7.4.6; DCDPKIN-RXN)
   enzyme: nucleoside-diphosphate kinase, encoded by Zm00023ab024560, Zm00023ab184040, Zm00023ab187780, Zm00023ab306360, Zm00023ab355750, Zm00023ab421840, Zm00023ab422010

Genes (21): Zm00023ab080490, Zm00023ab280400, Zm00023ab289300, Zm00023ab386480, Zm00023ab390880, Zm00023ab054030, Zm00023ab453410, Zm00023ab027970, Zm00023ab115790, Zm00023ab174200, Zm00023ab184870, Zm00023ab024560, Zm00023ab184040, Zm00023ab187780, Zm00023ab306360, Zm00023ab355750, Zm00023ab421840, Zm00023ab422010, Zm00023ab002950, Zm00023ab042870, Zm00023ab402780

Identifier: PWY-7184
Pathway class: Metabolic Clusters; Pyrimidine Deoxyribonucleotide De Novo Biosynthesis
Part of: superpathway of pyrimidine deoxyribonucleotides de novo biosynthesis (E. coli)
Evidence in the reference record: experimental

Summary (from the reference record of this pathway):
General Background Pyrimidine and purine nucleoside triphosphates are the activated precursors of DNA and RNA. The pyrimidine deoxyribonucleoside triphosphates dCTP and dTTP are incorporated into DNA while the ribonucleoside triphosphates CTP and UTP are incorporated into RNA. In addition, their diphosphates form activated derivatives of other molecules, such as UDP-α-D-glucose, CMP-3-deoxy-β-D-manno-octulosonate and dTDP-α-D-fucopyranose, for use in biosynthesis of polysaccharides, glycoproteins and phospholipids [PMID 9576794, 12369616, 16024685, 16669783]. In addition to de novo biosynthesis, salvage pathways reutilize exogenous free bases and nucleosides and some of the resulting pyrimidine nucleotides can enter the de novo biosynthesis pathways (see pyrimidine ribonucleosides salvage I, pyrimidine nucleobases salvage I and pyrimidine deoxyribonucleosides salvage). The de novo biosynthetic pathways consume relatively large amounts of high energy phosphate and reducing power, and thus organisms prefer to use salvage pathways when possible. However, the de novo biosynthetic pathways are necessary when exogenous precursors are limiting. In order to conserve resources, the de novo pathways are regulated both by allosteric enzymes and at the gene expression level. These essential, evolutionarily conserved biosynthetic and salvage pathways are found in both prokaryotes and eukaryotes. About This Pathway The pathway shown here illustrates the most common route in which pyrimidine ribonucleotides (CDP and UDP) are converted to their corresponding deoxyribonucleotides, and the DNA-specific thymine deoxyribonucleoside triphosphate dTTP is formed. It is found in archaea, bacteria, fungi, plants and animals. Deoxyribonucleotides are synthesized by reduction of ribonucleotides at the C2' position, which in this pathway is catalyzed by the rate-limiting enzyme EC 1.17.4.1, ribonucleoside-diphosphate reductase. Since this enzyme, which plays a central role in DNA replication and repair, can only perform the reduction of nucleoside-diphosphates, the conversion of the product of de novo biosynthesis, UMP, to a deoxyuridine form requires phosphorylation to UDP followed by reduction to dUDP. Likewise, reduction of the first cytidine-nucleotide that is formed de novo, CTP, to a deoxycytidine form requires dephosphorylation to CDP followed by reduction to dCDP. Formation of the DNA-specific end product dTTP requires reductive methylation of dUMP to dTMP by 5,10-methylenetetrahydropteroyl mono-L-glutamate catalyzed by thymidylate synthase, EC 2.1.1.45 (some organisms have an alternative enzyme, as described in pyrimidine deoxyribonucleotides de novo biosynthesis III). The enzyme only accepts the mono-phosphorylated form dUMP. Thus, the first deoxyuridine nucleotide that is formed, dUDP, needs to be converted to the monophosphate form before it can be reduced/methylated. This is achieved in two steps - phosphorylation to dUTP, followed by the removal of a diphosphate group, resulting in dUMP. Once dTMP is formed, two phosphorylations follow to form dTTP. The first step is catalyzed by the highly specific thymidylate kinase, while the second step is catalyzed by the broad substrate range enzyme nucleoside diphosphate kinase. In organisms that contain the enzyme dCTP deaminase (EC 3.5.4.13"), a second route forms dUMP from dCDP (see pyrimidine deoxyribonucleotides de novo biosynthesis II).
